Chloroalkane and chloroalkene degradation - Acidithiobacillus ferriphilus
KEGG pathway afp00625
Organism: Acidithiobacillus ferriphilus (Prokaryotes > Bacteria > other Pseudomonadota > Acidithiobacillus)
Derived from the reference map by orthology, which does not show that the pathway is active here.
Class: Metabolism > Xenobiotics biodegradation and metabolism

Reactions
  trans-3-Chloro-2-propene-1-ol => trans-3-Chloroallyl aldehyde. trans-3-Chloro-2-propene-1-ol + NAD+ <=> trans-3-Chloroallyl aldehyde + NADH + H+ (R05233, EC 1.1.1.1). Catalysed by S-(hydroxymethyl)glutathione dehydrogenase / alcohol dehydrogenase: K1Y48_09510.
  cis-3-Chloro-2-propene-1-ol => cis-3-Chloroallyl aldehyde. cis-3-Chloro-2-propene-1-ol + NAD+ <=> cis-3-Chloroallyl aldehyde + NADH + H+ (R05234, EC 1.1.1.1). Catalysed by S-(hydroxymethyl)glutathione dehydrogenase / alcohol dehydrogenase: K1Y48_09510.
  Acetylene => Ethylene. Acetylene + Reduced ferredoxin + 2 H+ + ATP + H2O <=> Ethylene + Oxidized ferredoxin + ADP + Orthophosphate (R05496, EC 1.18.6.1). Catalysed by nitrogenase molybdenum-iron protein alpha chain: nifD (K1Y48_11520); nitrogenase iron protein NifH: nifH (K1Y48_11515); nitrogenase molybdenum-iron protein beta chain: nifK (K1Y48_11525).
